Organism: Skermanella pratensis W17, genome GCF_008843145.1 (Alphaproteobacteria); 12 of 18 orthologous groups of one pathway present.

- Glk, Glucokinase (COG0837; EC 2.7.1.2): DPR14_RS20740 (WP_158046831.1, 319 aa)
- Pgi, Glucose-6-phosphate isomerase (COG0166; EC 5.3.1.9): DPR14_RS05315 (WP_158044228.1, 548 aa)
- PfkA, 6-phosphofructokinase, ATP- or PPi-dependent (COG0205; EC 2.7.1.11;EC 2.7.1.90): DPR14_RS19050 (WP_158046559.1, 361 aa)
- RbsK, 6-phosphofructokinase, ribokinase family (COG0524; EC 2.7.1.11): DPR14_RS06710 (WP_158044455.1, 308 aa), DPR14_RS10005 (WP_158044999.1, 329 aa), DPR14_RS12630 (WP_158045457.1, 305 aa), DPR14_RS13620 (WP_158045633.1, 280 aa), DPR14_RS18350 (WP_192499019.1, 311 aa), DPR14_RS26030 (WP_158047736.1, 330 aa)
- Fba, Fructose bisphosphate aldolase, class II (COG0191; EC 4.1.2.13): DPR14_RS23525 (WP_158047312.1, 348 aa)
- FbaB, Fructose bisphosphate aldolase, class IA (COG1830; EC 4.1.2.13): DPR14_RS19320 (WP_158046607.1, 309 aa)
- TpiA, Triosephosphate isomerase (COG0149; EC 5.3.1.1): DPR14_RS13010 (WP_158045527.1, 251 aa)
- GapA, Glyceraldehyde-3-phosphate dehydrogenase (COG0057; EC 1.2.1.12): DPR14_RS09775 (WP_158044963.1, 335 aa), DPR14_RS17365 (WP_158046280.1, 339 aa)
- Pgk, 3-phosphoglycerate kinase (COG0126; EC 2.7.2.3): DPR14_RS21695 (WP_158047002.1, 397 aa)
- GpmI, Phosphoglycerate mutase, BPG-independent (COG0696; EC 5.4.2.12): DPR14_RS21170 (WP_158046910.1, 524 aa)
- Eno, Enolase (COG0148; EC 4.2.1.11): DPR14_RS13025 (WP_158045530.1, 425 aa), DPR14_RS17375 (WP_246148271.1, 451 aa)
- PykF, Pyruvate kinase (COG0469; EC 2.7.1.40): DPR14_RS21385 (WP_158046950.1, 483 aa)
Not found in this genome: Hxk (COG5026), OxdD (COG2140), Pfk2 (COG4809), Fba1 (COG3588), GpmA (COG0588), ApgM (COG3635)

Pathway or system: Glycolysis.
